Polypeptide chain elongation in Polyangium spumosum

Class: Protein biosynthesis. Proteins placed by automatic annotation (unreviewed entries).

Other members. Genes: efp (GF068_23990, A0A6N7PTQ2)
